Basal transcription factors - Methanocella paludicola
KEGG pathway mpd03022
Organism: Methanocella paludicola (Prokaryotes > Archaea > Methanobacteriota > Methanocella)
The steps and any description are KEGG's general ones. This genome's genes are matched to them by orthology.
Class: Genetic Information Processing > Transcription

Genes
- tfb (MCP_2617): transcription initiation factor IIB [K03124]
- tbp-1 (MCP_0130): TATA-box-binding protein [K03120]
- tbp-2 (MCP_1871): TATA-box-binding protein [K03120]
- MCP_1285: putative TATA-box-binding protein [K03120]
- tfe (MCP_1509): transcription initiation factor E [K03136]
- MCP_0832: DNA repair helicase [K10844; EC 5.6.2.3]

Related pathways
- RNA polymerase; Nucleotide excision repair
